Pathway: Carbon fixation pathways in prokaryotes - Gottschalkia acidurici
KEGG pathway cad00720
Organism: Gottschalkia acidurici (Prokaryotes > Bacteria > other Bacillota > Gottschalkia)
Projected from a reference pathway through KEGG orthologs, so not all of it need apply to this organism.
Class: Metabolism > Energy metabolism

Carbon fixation is an important pathway for autotrophs living in various environments. Plants and cyanobacteria fix CO2 as organic compounds using solar energy mainly by the reductive pentose phosphate cycle (also called Calvin cycle, Calvin-Benson cycle, or Calvin-Benson-Bassham cycle). There are, at least, five additional carbon fixation pathways known to exist in autotrophic bacteria and archaea, which differ in reducing compounds, energy source, and oxygen sensitivity of enzymes. (i) The reductive citric acid cycle (Arnon-Buchanan cycle) is found in microaerophiles and anaerobes, such as green sulfur bacteria. In one complete turn of this cycle, four molecules of CO2 are fixed by the enzymes that are sensitive to oxygen, resulting in the production of one molecule of oxaloacetate, which is itself an intermediate of the cycle. (ii) The reductive acetyl-CoA pathway (Wood-Ljungdahl pathway) is found in strictly anaerobic bacteria and archaea (Proteobacteria, Planctomycetes, Spirochaetes, and Euryarchaeota), some of which are methane-forming. A bifunctional enzyme, carbon monoxide dehydrogenase/acetyl-CoA synthase, catalyzes the reactions from CO2 to CO and from CO2 to a methyl group, and then to generate acetyl-CoA. (iii) The 3-hydroxypropionate bicycle is found in some green non-sulphur bacteria of the family Chloroflexaceae. In one complete turn of this bicycle, three molecules of bicarbonate are converted into one molecule of pyruvate. In addition, this bicycle provides the secondary benefit of useful intermediates for biosynthesis: acetyl-CoA, glyoxylate, and succinyl-CoA. (iv) The hydroxypropionate-hydroxybutyrate cycle is found in aerobic Crenarchaeota, Acidianus, Metallosphaera, and Sulfolobales. Some of the intermediates and the carboxylation reactions are the same as in the 3-hydroxypropionate bicycle. One complete turn of this cycle generates two molecules of acetyl-CoA, one of which is reutilized in the the cycle and the other is removed for cell material biosynthesis. (v) The dicarboxylate-hydroxybutyrate cycle was named after its intermediates: succinate (a kind of dicarboxylate) and hydroxybutyrate. This cycle has been found only in Ignicoccus hospitals, a strictly anaerobic hyperthermophilic archaea. Recent genome study suggests that this cycle may exist in Desulfurococcales (to which Ignicoccus belongs) and Thermoproteales (a taxon close to the origin of archaea). The first half of the cycle, from acetyl-CoA to succinate-CoA, corresponds to the reductive citric acid cycle and the latter half of the cycle, from succinate-CoA to two molecules of acetyl-CoA, corresponds to the hydroxypropionate-hydroxybutyrate cycle.

Phosphate acetyltransferase-acetate kinase pathway, acetyl-CoA => acetate (module M00579, complete in this genome):
(1) Acetyl-CoA <=> Acetyl phosphate. Acetyl-CoA + Orthophosphate <=> CoA + Acetyl phosphate (R00230, EC 2.3.1.8). Catalysed by putative phosphotransacetylase: pduL (Curi_c12550).
(2) Acetyl phosphate <=> Acetate. ATP + Acetate <=> ADP + Acetyl phosphate (R00315, EC 2.7.2.1). Catalysed by acetate kinase: ackA (Curi_c16390).

Reductive acetyl-CoA pathway (Wood-Ljungdahl pathway) (module M00377, partly present):
(1) CO2 => CO. CO + H2O + 2 Oxidized ferredoxin <=> CO2 + 2 Reduced ferredoxin + 2 H+ (R07157, EC 1.2.7.4). Catalysed by anaerobic carbon-monoxide dehydrogenase catalytic subunit: cooS (Curi_c06440).
(2) From the substrate of step 1: CO2 => Formate. Formate + NADP+ <=> CO2 + NADPH + H+ (R00134, EC 1.17.1.10). Catalysed by formate dehydrogenase (NADP+) alpha subunit: fdhB (Curi_c16640).
(3) Formate + Tetrahydrofolate => 10-Formyltetrahydrofolate. Tetrahydrofolate + Formate + ATP <=> ADP + Orthophosphate + 10-Formyltetrahydrofolate (R00943, EC 6.3.4.3). Catalysed by formate--tetrahydrofolate ligase: fhs (Curi_c03020).
(4) 10-Formyltetrahydrofolate => 5,10-Methenyltetrahydrofolate. 5,10-Methenyltetrahydrofolate + H2O <=> 10-Formyltetrahydrofolate + H+ (R01655, EC 3.5.4.9). Catalysed by methylenetetrahydrofolate dehydrogenase (NADP+) / methenyltetrahydrofolate cyclohydrolase: folD1 (Curi_c02340), folD2 (Curi_c09740); methenyltetrahydrofolate cyclohydrolase: fchA (Curi_c29160).
(5) 5,10-Methenyltetrahydrofolate => 5,10-Methylenetetrahydrofolate. 5,10-Methylenetetrahydrofolate + NADP+ <=> 5,10-Methenyltetrahydrofolate + NADPH (R01220, EC 1.5.1.5). Catalysed by methylenetetrahydrofolate dehydrogenase (NADP+) / methenyltetrahydrofolate cyclohydrolase: folD1, folD2.
(6) 5,10-Methylenetetrahydrofolate => 5-Methyltetrahydrofolate. 5-Methyltetrahydrofolate + NAD+ <=> 5,10-Methylenetetrahydrofolate + NADH + H+ (R07168, EC 1.5.1.54). Catalysed by methylenetetrahydrofolate reductase (NADH): metF (Curi_c21360).
(7) CO + 5-Methyltetrahydrofolate => Tetrahydrofolate + Acetyl-CoA. Reaction R02289 then R08433 or R10243. No gene is listed for this step.

Further reactions:
  Acetyl-CoA => Malonyl-CoA. ATP + Acetyl-CoA + HCO3- <=> ADP + Orthophosphate + Malonyl-CoA (R00742, EC 6.4.1.2). Catalysed by acetyl-CoA carboxylase, biotin carboxylase subunit: accC (Curi_c23970); acetyl-CoA carboxylase carboxyl transferase subunit alpha: accA (Curi_c23950); acetyl-CoA carboxylase carboxyl transferase subunit beta: accD (Curi_c23960); acetyl-CoA carboxylase biotin carboxyl carrier protein: accB (Curi_c23980).
  Fumarate <=> (S)-Malate. (S)-Malate <=> Fumarate + H2O (R01082, EC 4.2.1.2). Catalysed by fumarate hydratase subunit alpha: ttdA (Curi_c01060); fumarate hydratase subunit beta: ttdB (Curi_c01070).
  Acetyl-CoA => Pyruvate. 2 Reduced ferredoxin + Acetyl-CoA + CO2 + 2 H+ <=> 2 Oxidized ferredoxin + Pyruvate + CoA (R01196, EC 1.2.7.1). Catalysed by pyruvate-ferredoxin/flavodoxin oxidoreductase: por1 (Curi_c20330), por2 (Curi_c21330).
  Acetyl-CoA => Pyruvate. Pyruvate + CoA + Oxidized flavodoxin <=> Acetyl-CoA + CO2 + Reduced flavodoxin (R10866, EC 1.2.8.1). Catalysed by pyruvate-ferredoxin/flavodoxin oxidoreductase: por1, por2.
  Pyruvate => Phosphoenolpyruvate. ATP + Pyruvate + H2O <=> AMP + Phosphoenolpyruvate + Orthophosphate (R00199, EC 2.7.9.2). Catalysed by pyruvate, water dikinase: ppsA (Curi_c06920).
  Pyruvate => Oxaloacetate. ATP + Pyruvate + HCO3- <=> ADP + Orthophosphate + Oxaloacetate (R00344, EC 6.4.1.1). Catalysed by pyruvate carboxylase: pyc (Curi_c11880).
  2-Oxoglutarate => Isocitrate. Isocitrate + NADP+ <=> 2-Oxoglutarate + CO2 + NADPH + H+ (R00267, EC 1.1.1.42). Catalysed by isocitrate dehydrogenase: idh (Curi_c28890).
  Isocitrate => cis-Aconitate. Isocitrate <=> cis-Aconitate + H2O (R01900, EC 4.2.1.3). Catalysed by aconitate hydratase: aco (Curi_c11850).
  cis-Aconitate => Citrate. Citrate <=> cis-Aconitate + H2O (R01325, EC 4.2.1.3). Catalysed by aconitate hydratase: aco.

Modules complete in this genome:
  Phosphate acetyltransferase-acetate kinase pathway, acetyl-CoA => acetate (M00579)
